Organism: Cutibacterium porci. Proteins placed by automatic annotation (unreviewed entries).

Member: purine-nucleoside phosphorylase (EC 2.4.2.1). Genes: FYJ43_08000 (A0A7K0J7Q4)
  a purine 2'-deoxy-D-ribonucleoside + phosphate = a purine nucleobase + 2-deoxy-alpha-D-ribose 1-phosphate [RHEA:36431]

Pathway: purine nucleoside salvage (purine metabolism) in Cutibacterium porci.
